Pathway: Fatty acid biosynthesis - Lonsdalea populi
KEGG pathway lpop00061
Organism: Lonsdalea populi (Prokaryotes > Bacteria > Enterobacteria > Lonsdalea)
The steps and any description are KEGG's general ones. This genome's genes are matched to them by orthology.
Class: Metabolism > Lipid metabolism

Fatty acid biosynthesis, elongation (module M00083, complete in this genome):
1) Acetyl-[acyl-carrier protein] + Malonyl-[acyl-carrier protein] => Acetoacetyl-[acp]. Acetyl-[acyl-carrier protein] + Malonyl-[acyl-carrier protein] <=> Acetoacetyl-[acp] + CO2 + Acyl-carrier protein (R04355, EC 2.3.1.179, 2.3.1.41). Catalysed by 3-oxoacyl-[acyl-carrier-protein] synthase I: fabB (I6N93_11130), I6N93_16955; 3-oxoacyl-[acyl-carrier-protein] synthase II: fabF (I6N93_06670), I6N93_16970.
2) Acetoacetyl-[acp] <=> (3R)-3-Hydroxybutanoyl-[acyl-carrier protein]. (3R)-3-Hydroxybutanoyl-[acyl-carrier protein] + NADP+ <=> Acetoacetyl-[acp] + NADPH + H+ (R04533, EC 1.1.1.100). Catalysed by 3-oxoacyl-[acyl-carrier protein] reductase: I6N93_00645, fabG (I6N93_06660), I6N93_10765, fabG (I6N93_16965).
3) (3R)-3-Hydroxybutanoyl-[acyl-carrier protein] <=> But-2-enoyl-[acyl-carrier protein]. (3R)-3-Hydroxybutanoyl-[acyl-carrier protein] <=> But-2-enoyl-[acyl-carrier protein] + H2O (R04428, EC 4.2.1.59). Catalysed by 3-hydroxyacyl-[acyl-carrier protein] dehydratase / trans-2-decenoyl-[acyl-carrier protein] isomerase: fabA (I6N93_06530); 3-hydroxyacyl-[acyl-carrier-protein] dehydratase: fabZ (I6N93_04445).
4) But-2-enoyl-[acyl-carrier protein] <=> Butyryl-[acp]. Butyryl-[acp] + NAD+ <=> But-2-enoyl-[acyl-carrier protein] + NADH + H+ (R04429, EC 1.3.1.9). Catalysed by enoyl-[acyl-carrier protein] reductase I: fabI (I6N93_07280). Alternatively: Butyryl-[acp] + NADP+ <=> But-2-enoyl-[acyl-carrier protein] + NADPH + H+ (R04430, EC 1.3.1.10). Catalysed by enoyl-[acyl-carrier protein] reductase I: fabI.
5) Butyryl-[acp] + Malonyl-[acyl-carrier protein] => 3-Oxohexanoyl-[acp]. Butyryl-[acp] + Malonyl-[acyl-carrier protein] <=> 3-Oxohexanoyl-[acp] + CO2 + Acyl-carrier protein (R04952, EC 2.3.1.179, 2.3.1.41). Catalysed by 3-oxoacyl-[acyl-carrier-protein] synthase I: fabB, I6N93_16955; 3-oxoacyl-[acyl-carrier-protein] synthase II: fabF, I6N93_16970.
6) 3-Oxohexanoyl-[acp] <=> (3R)-3-Hydroxyhexanoyl-[acyl-carrier protein]. (3R)-3-Hydroxyhexanoyl-[acyl-carrier protein] + NADP+ <=> 3-Oxohexanoyl-[acp] + NADPH + H+ (R04953, EC 1.1.1.100). Catalysed by 3-oxoacyl-[acyl-carrier protein] reductase: I6N93_00645, fabG, I6N93_10765.
7) (3R)-3-Hydroxyhexanoyl-[acyl-carrier protein] <=> trans-Hex-2-enoyl-[acp]. (3R)-3-Hydroxyhexanoyl-[acyl-carrier protein] <=> trans-Hex-2-enoyl-[acp] + H2O (R04954, EC 4.2.1.59). Catalysed by 3-hydroxyacyl-[acyl-carrier protein] dehydratase / trans-2-decenoyl-[acyl-carrier protein] isomerase: fabA; 3-hydroxyacyl-[acyl-carrier-protein] dehydratase: fabZ.
8) trans-Hex-2-enoyl-[acp] <=> Hexanoyl-[acp]. Hexanoyl-[acp] + NAD+ <=> trans-Hex-2-enoyl-[acp] + NADH + H+ (R04955, EC 1.3.1.9). Catalysed by enoyl-[acyl-carrier protein] reductase I: fabI. Alternatively: Hexanoyl-[acp] + NADP+ <=> trans-Hex-2-enoyl-[acp] + NADPH + H+ (R04956, EC 1.3.1.10). Catalysed by enoyl-[acyl-carrier protein] reductase I: fabI.
9) Hexanoyl-[acp] + Malonyl-[acyl-carrier protein] => 3-Oxooctanoyl-[acp]. Hexanoyl-[acp] + Malonyl-[acyl-carrier protein] <=> 3-Oxooctanoyl-[acp] + CO2 + Acyl-carrier protein (R04957, EC 2.3.1.179, 2.3.1.41). Catalysed by 3-oxoacyl-[acyl-carrier-protein] synthase I: fabB, I6N93_16955; 3-oxoacyl-[acyl-carrier-protein] synthase II: fabF, I6N93_16970.
10) 3-Oxooctanoyl-[acp] <=> (3R)-3-Hydroxyoctanoyl-[acyl-carrier protein]. (3R)-3-Hydroxyoctanoyl-[acyl-carrier protein] + NADP+ <=> 3-Oxooctanoyl-[acp] + NADPH + H+ (R04536, EC 1.1.1.100). Catalysed by 3-oxoacyl-[acyl-carrier protein] reductase: I6N93_00645, fabG, I6N93_10765.
11) (3R)-3-Hydroxyoctanoyl-[acyl-carrier protein] <=> trans-Oct-2-enoyl-[acp]. (3R)-3-Hydroxyoctanoyl-[acyl-carrier protein] <=> trans-Oct-2-enoyl-[acp] + H2O (R04537, EC 4.2.1.59). Catalysed by 3-hydroxyacyl-[acyl-carrier protein] dehydratase / trans-2-decenoyl-[acyl-carrier protein] isomerase: fabA; 3-hydroxyacyl-[acyl-carrier-protein] dehydratase: fabZ.
12) trans-Oct-2-enoyl-[acp] <=> Octanoyl-[acp]. Octanoyl-[acp] + NAD+ <=> trans-Oct-2-enoyl-[acp] + NADH + H+ (R04958, EC 1.3.1.9). Catalysed by enoyl-[acyl-carrier protein] reductase I: fabI. Alternatively: Octanoyl-[acp] + NADP+ <=> trans-Oct-2-enoyl-[acp] + NADPH + H+ (R04959, EC 1.3.1.10). Catalysed by enoyl-[acyl-carrier protein] reductase I: fabI.
13) Octanoyl-[acp] + Malonyl-[acyl-carrier protein] => 3-Oxodecanoyl-[acp]. Octanoyl-[acp] + Malonyl-[acyl-carrier protein] <=> 3-Oxodecanoyl-[acp] + CO2 + Acyl-carrier protein (R04960, EC 2.3.1.179, 2.3.1.41). Catalysed by 3-oxoacyl-[acyl-carrier-protein] synthase I: fabB, I6N93_16955; 3-oxoacyl-[acyl-carrier-protein] synthase II: fabF, I6N93_16970.
14) 3-Oxodecanoyl-[acp] <=> (3R)-3-Hydroxydecanoyl-[acyl-carrier protein]. (3R)-3-Hydroxydecanoyl-[acyl-carrier protein] + NADP+ <=> 3-Oxodecanoyl-[acp] + NADPH (R04534, EC 1.1.1.100). Catalysed by 3-oxoacyl-[acyl-carrier protein] reductase: I6N93_00645, fabG, I6N93_10765.
15) (3R)-3-Hydroxydecanoyl-[acyl-carrier protein] <=> trans-Dec-2-enoyl-[acp]. (3R)-3-Hydroxydecanoyl-[acyl-carrier protein] <=> trans-Dec-2-enoyl-[acp] + H2O (R04535, EC 4.2.1.59). Catalysed by 3-hydroxyacyl-[acyl-carrier protein] dehydratase / trans-2-decenoyl-[acyl-carrier protein] isomerase: fabA; 3-hydroxyacyl-[acyl-carrier-protein] dehydratase: fabZ.
16) trans-Dec-2-enoyl-[acp] <=> Decanoyl-[acp]. Decanoyl-[acp] + NAD+ <=> trans-Dec-2-enoyl-[acp] + NADH + H+ (R04961, EC 1.3.1.9). Catalysed by enoyl-[acyl-carrier protein] reductase I: fabI. Alternatively: Decanoyl-[acp] + NADP+ <=> trans-Dec-2-enoyl-[acp] + NADPH + H+ (R04962, EC 1.3.1.10). Catalysed by enoyl-[acyl-carrier protein] reductase I: fabI.
17) Decanoyl-[acp] + Malonyl-[acyl-carrier protein] => 3-Oxododecanoyl-[acp]. Decanoyl-[acp] + Malonyl-[acyl-carrier protein] <=> 3-Oxododecanoyl-[acp] + CO2 + Acyl-carrier protein (R04963, EC 2.3.1.179, 2.3.1.41). Catalysed by 3-oxoacyl-[acyl-carrier-protein] synthase I: fabB, I6N93_16955; 3-oxoacyl-[acyl-carrier-protein] synthase II: fabF, I6N93_16970.
18) 3-Oxododecanoyl-[acp] <=> (3R)-3-Hydroxydodecanoyl-[acyl-carrier protein]. (3R)-3-Hydroxydodecanoyl-[acyl-carrier protein] + NADP+ <=> 3-Oxododecanoyl-[acp] + NADPH + H+ (R04964, EC 1.1.1.100). Catalysed by 3-oxoacyl-[acyl-carrier protein] reductase: I6N93_00645, fabG, I6N93_10765.
19) (3R)-3-Hydroxydodecanoyl-[acyl-carrier protein] <=> trans-Dodec-2-enoyl-[acp]. (3R)-3-Hydroxydodecanoyl-[acyl-carrier protein] <=> trans-Dodec-2-enoyl-[acp] + H2O (R04965, EC 4.2.1.59). Catalysed by 3-hydroxyacyl-[acyl-carrier protein] dehydratase / trans-2-decenoyl-[acyl-carrier protein] isomerase: fabA; 3-hydroxyacyl-[acyl-carrier-protein] dehydratase: fabZ.
20) trans-Dodec-2-enoyl-[acp] <=> Dodecanoyl-[acyl-carrier protein]. Dodecanoyl-[acyl-carrier protein] + NAD+ <=> trans-Dodec-2-enoyl-[acp] + NADH + H+ (R04724, EC 1.3.1.9). Catalysed by enoyl-[acyl-carrier protein] reductase I: fabI. Alternatively: Dodecanoyl-[acyl-carrier protein] + NADP+ <=> trans-Dodec-2-enoyl-[acp] + NADPH + H+ (R04725, EC 1.3.1.10). Catalysed by enoyl-[acyl-carrier protein] reductase I: fabI.
21) Dodecanoyl-[acyl-carrier protein] + Malonyl-[acyl-carrier protein] => 3-Oxotetradecanoyl-[acp]. Dodecanoyl-[acyl-carrier protein] + Malonyl-[acyl-carrier protein] <=> 3-Oxotetradecanoyl-[acp] + CO2 + Acyl-carrier protein (R04726, EC 2.3.1.179, 2.3.1.41). Catalysed by 3-oxoacyl-[acyl-carrier-protein] synthase I: fabB, I6N93_16955; 3-oxoacyl-[acyl-carrier-protein] synthase II: fabF, I6N93_16970.
22) 3-Oxotetradecanoyl-[acp] <=> (3R)-3-Hydroxytetradecanoyl-[acyl-carrier protein]. (3R)-3-Hydroxytetradecanoyl-[acyl-carrier protein] + NADP+ <=> 3-Oxotetradecanoyl-[acp] + NADPH + H+ (R04566, EC 1.1.1.100). Catalysed by 3-oxoacyl-[acyl-carrier protein] reductase: I6N93_00645, fabG, I6N93_10765.
23) (3R)-3-Hydroxytetradecanoyl-[acyl-carrier protein] <=> trans-Tetradec-2-enoyl-[acp]. (3R)-3-Hydroxytetradecanoyl-[acyl-carrier protein] <=> trans-Tetradec-2-enoyl-[acp] + H2O (R04568, EC 4.2.1.59). Catalysed by 3-hydroxyacyl-[acyl-carrier protein] dehydratase / trans-2-decenoyl-[acyl-carrier protein] isomerase: fabA; 3-hydroxyacyl-[acyl-carrier-protein] dehydratase: fabZ.
24) trans-Tetradec-2-enoyl-[acp] <=> Tetradecanoyl-[acp]. Tetradecanoyl-[acp] + NAD+ <=> trans-Tetradec-2-enoyl-[acp] + NADH + H+ (R04966, EC 1.3.1.9). Catalysed by enoyl-[acyl-carrier protein] reductase I: fabI. Alternatively: Tetradecanoyl-[acp] + NADP+ <=> trans-Tetradec-2-enoyl-[acp] + NADPH + H+ (R04967, EC 1.3.1.10). Catalysed by enoyl-[acyl-carrier protein] reductase I: fabI.
25) Tetradecanoyl-[acp] + Malonyl-[acyl-carrier protein] => 3-Oxohexadecanoyl-[acp]. Tetradecanoyl-[acp] + Malonyl-[acyl-carrier protein] <=> 3-Oxohexadecanoyl-[acp] + CO2 + Acyl-carrier protein (R04968, EC 2.3.1.179, 2.3.1.41). Catalysed by 3-oxoacyl-[acyl-carrier-protein] synthase I: fabB, I6N93_16955; 3-oxoacyl-[acyl-carrier-protein] synthase II: fabF, I6N93_16970.
26) 3-Oxohexadecanoyl-[acp] <=> (3R)-3-Hydroxypalmitoyl-[acyl-carrier protein]. (3R)-3-Hydroxypalmitoyl-[acyl-carrier protein] + NADP+ <=> 3-Oxohexadecanoyl-[acp] + NADPH + H+ (R04543, EC 1.1.1.100). Catalysed by 3-oxoacyl-[acyl-carrier protein] reductase: I6N93_00645, fabG, I6N93_10765.
27) (3R)-3-Hydroxypalmitoyl-[acyl-carrier protein] <=> trans-Hexadec-2-enoyl-[acp]. (3R)-3-Hydroxypalmitoyl-[acyl-carrier protein] <=> trans-Hexadec-2-enoyl-[acp] + H2O (R04544, EC 4.2.1.59). Catalysed by 3-hydroxyacyl-[acyl-carrier protein] dehydratase / trans-2-decenoyl-[acyl-carrier protein] isomerase: fabA; 3-hydroxyacyl-[acyl-carrier-protein] dehydratase: fabZ.
28) trans-Hexadec-2-enoyl-[acp] <=> Hexadecanoyl-[acp]. Hexadecanoyl-[acp] + NAD+ <=> trans-Hexadec-2-enoyl-[acp] + NADH + H+ (R04969, EC 1.3.1.9). Catalysed by enoyl-[acyl-carrier protein] reductase I: fabI. Alternatively: Hexadecanoyl-[acp] + NADP+ <=> trans-Hexadec-2-enoyl-[acp] + NADPH + H+ (R04970, EC 1.3.1.10). Catalysed by enoyl-[acyl-carrier protein] reductase I: fabI.

Fatty acid biosynthesis, initiation (module M00082, complete in this genome):
1) Acetyl-CoA <=> Malonyl-CoA. ATP + Acetyl-CoA + HCO3- <=> ADP + Orthophosphate + Malonyl-CoA (R00742, EC 6.4.1.2). Catalysed by acetyl-CoA carboxylase, biotin carboxylase subunit: I6N93_09970, accC (I6N93_15810); acetyl-CoA carboxylase carboxyl transferase subunit alpha: accA (I6N93_04470); acetyl-CoA carboxylase carboxyl transferase subunit beta: accD (I6N93_11100); acetyl-CoA carboxylase biotin carboxyl carrier protein: I6N93_09975, accB (I6N93_15805).
2) Malonyl-CoA => Malonyl-[acyl-carrier protein]. Malonyl-CoA + Acyl-carrier protein <=> CoA + Malonyl-[acyl-carrier protein] (R01626, EC 2.3.1.39). Catalysed by [acyl-carrier-protein] S-malonyltransferase: fabD (I6N93_06655).
3) From the substrate of step 1: Acetyl-CoA => Acetyl-[acyl-carrier protein]. Reaction R01624. No gene is listed for this step.
4) Acetyl-[acyl-carrier protein] + Malonyl-[acyl-carrier protein] => Acetoacetyl-[acp]. Reaction R04355 (fabB, I6N93_16955, fabF, I6N93_16970), as in step 1 of module M00083.
- Alternative to steps 3-4: Acetyl-CoA + Malonyl-[acyl-carrier protein] => Acetoacetyl-[acp]. Acetyl-CoA + Malonyl-[acyl-carrier protein] <=> Acetoacetyl-[acp] + CoA + CO2 (R10707, EC 2.3.1.180). Catalysed by 3-oxoacyl-[acyl-carrier-protein] synthase III: I6N93_03635, I6N93_03650, I6N93_03690, I6N93_06650.

Further reactions:
- Hexadecanoic acid => Palmitoyl-CoA. ATP + Hexadecanoic acid + CoA <=> AMP + Palmitoyl-CoA + Diphosphate (R01280, EC 6.2.1.3). Catalysed by long-chain-fatty-acid---CoA ligase: I6N93_03540, fadD (I6N93_08360).
- Acyl-[acyl-carrier protein] + Malonyl-[acyl-carrier protein] => 3-Oxoacyl-[acyl-carrier protein]. Acyl-[acyl-carrier protein] + Malonyl-[acyl-carrier protein] <=> 3-Oxoacyl-[acyl-carrier protein] + CO2 + Acyl-carrier protein (R02768, EC 2.3.1.179, 2.3.1.41). Catalysed by 3-oxoacyl-[acyl-carrier-protein] synthase I: fabB, I6N93_16955; 3-oxoacyl-[acyl-carrier-protein] synthase II: fabF, I6N93_16970.
- 3-Oxoacyl-[acyl-carrier protein] <=> (3R)-3-Hydroxyacyl-[acyl-carrier protein]. (3R)-3-Hydroxyacyl-[acyl-carrier protein] + NADP+ <=> 3-Oxoacyl-[acyl-carrier protein] + NADPH + H+ (R02767, EC 1.1.1.100). Catalysed by 3-oxoacyl-[acyl-carrier protein] reductase: I6N93_00645, fabG, I6N93_10765.
- (3R)-3-Hydroxyacyl-[acyl-carrier protein] <=> trans-2,3-Dehydroacyl-[acyl-carrier protein]. (3R)-3-Hydroxyacyl-[acyl-carrier protein] <=> trans-2,3-Dehydroacyl-[acyl-carrier protein] + H2O (R10208, EC 4.2.1.59). Catalysed by 3-hydroxyacyl-[acyl-carrier protein] dehydratase / trans-2-decenoyl-[acyl-carrier protein] isomerase: fabA; 3-hydroxyacyl-[acyl-carrier-protein] dehydratase: fabZ.
- trans-2,3-Dehydroacyl-[acyl-carrier protein] <=> Acyl-[acyl-carrier protein]. Acyl-[acyl-carrier protein] + NAD+ <=> trans-2,3-Dehydroacyl-[acyl-carrier protein] + NADH + H+ (R01403, EC 1.3.1.9). Catalysed by enoyl-[acyl-carrier protein] reductase I: fabI.
- trans-2,3-Dehydroacyl-[acyl-carrier protein] <=> Acyl-[acyl-carrier protein]. Acyl-[acyl-carrier protein] + NADP+ <=> trans-2,3-Dehydroacyl-[acyl-carrier protein] + NADPH + H+ (R01404, EC 1.3.1.10). Catalysed by enoyl-[acyl-carrier protein] reductase I: fabI.
- Hexadecanoyl-[acp] + Malonyl-[acyl-carrier protein] => 3-Oxostearoyl-[acp]. Hexadecanoyl-[acp] + Malonyl-[acyl-carrier protein] <=> 3-Oxostearoyl-[acp] + Acyl-carrier protein + CO2 (R07762, EC 2.3.1.179, 2.3.1.41). Catalysed by 3-oxoacyl-[acyl-carrier-protein] synthase I: fabB, I6N93_16955; 3-oxoacyl-[acyl-carrier-protein] synthase II: fabF, I6N93_16970.
- 3-Oxostearoyl-[acp] <=> (3R)-3-Hydroxyoctadecanoyl-[acyl-carrier protein]. 3-Oxostearoyl-[acp] + NADPH + H+ <=> (3R)-3-Hydroxyoctadecanoyl-[acyl-carrier protein] + NADP+ (R07763, EC 1.1.1.100). Catalysed by 3-oxoacyl-[acyl-carrier protein] reductase: I6N93_00645, fabG, I6N93_10765.
- (3R)-3-Hydroxyoctadecanoyl-[acyl-carrier protein] <=> (2E)-Octadecenoyl-[acp]. (3R)-3-Hydroxyoctadecanoyl-[acyl-carrier protein] <=> (2E)-Octadecenoyl-[acp] + H2O (R07764, EC 2.3.1.-, 4.2.1.-). Catalysed by 3-hydroxyacyl-[acyl-carrier-protein] dehydratase: fabZ.
- (2E)-Octadecenoyl-[acp] <=> Octadecanoyl-[acyl-carrier protein]. (2E)-Octadecenoyl-[acp] + NADH + H+ <=> Octadecanoyl-[acyl-carrier protein] + NAD+ (R07765, EC 1.3.1.9). Catalysed by enoyl-[acyl-carrier protein] reductase I: fabI.
- trans-Dec-2-enoyl-[acp] <=> cis-Dec-3-enoyl-[acp] (R07639, EC 5.3.3.14). Catalysed by 3-hydroxyacyl-[acyl-carrier protein] dehydratase / trans-2-decenoyl-[acyl-carrier protein] isomerase: fabA.
- Long-chain fatty acid => Long-chain acyl-CoA. ATP + Long-chain fatty acid + CoA <=> AMP + Diphosphate + Long-chain acyl-CoA (R00390, EC 6.2.1.3). Catalysed by long-chain-fatty-acid---CoA ligase: I6N93_03540, fadD.

Other genes on the map:
- I6N93_03680: phosphopantetheine-containing protein [K02078]
- acpP (I6N93_06665): acyl carrier protein [K02078]
- I6N93_16905: acyl carrier protein [K02078]
- I6N93_16910: acyl carrier protein [K02078]

Modules complete in this genome:
- beta-Oxidation, acyl-CoA synthesis (M00086)
- Fatty acid biosynthesis, initiation (M00082)
- Fatty acid biosynthesis, elongation (M00083)
